Phosphatidylinositol phosphate biosynthesis in Micromonospora chersina

Class: Phospholipid metabolism. Proteins placed by automatic annotation (unreviewed entries).

Member. Genes: GA0070603_1790 (A0A1C6UK98)
  1,2-di-(9Z-octadecenoyl)-sn-glycero-3-cytidine-5'-diphosphate + 1D-myo-inositol 3-phosphate = 1,2-di-(9Z-octadecenoyl)-sn-glycero-3-phospho-(1D-myo-inositol-3-phosphate) + CMP + H(+) [RHEA:61216]
  a CDP-1,2-diacyl-sn-glycerol + 1D-myo-inositol 3-phosphate = a 1,2-diacyl-sn-glycero-3-phospho-(1D-myo-inositol-3-phosphate) + CMP + H(+) [RHEA:60504]
